L-proline biosynthesis in Ensifer oleiphilus

Class: Amino-acid biosynthesis. Proteins placed by automatic annotation (unreviewed entries).

Sub-pathway: L-glutamate 5-semialdehyde from L-glutamate
Step 1 of 2: glutamate 5-kinase (EC 2.7.2.11). Genes: proB (HT585_18635, A0A7Y6UPR8)
  L-glutamate + ATP = L-glutamyl 5-phosphate + ADP [RHEA:14877]
Step 2 of 2: glutamate-5-semialdehyde dehydrogenase (EC 1.2.1.41). Genes: proA (HT585_18630, A0A7Y6UP60)
  L-glutamate 5-semialdehyde + phosphate + NADP(+) = L-glutamyl 5-phosphate + NADPH + H(+) [RHEA:19541]

Sub-pathway: L-proline from L-glutamate 5-semialdehyde
Step 1 of 1: pyrroline-5-carboxylate reductase (EC 1.5.1.2). Genes: proC (HT585_01070, A0A7Y6Q1P1), proC (HT585_14075, A0A7Y6UNF5)
  L-proline + NAD(+) = (S)-1-pyrroline-5-carboxylate + NADH + 2 H(+) [RHEA:14105]
  L-proline + NADP(+) = (S)-1-pyrroline-5-carboxylate + NADPH + 2 H(+) [RHEA:14109]
Step 1 of 1: pyrroline-5-carboxylate reductase (EC 1.5.1.2). Genes: proC (HT585_11215, A0A7Y6Q5G4), proC (HT585_17275, A0A7Y6UPI8)
  L-proline + NADP(+) = (S)-1-pyrroline-5-carboxylate + NADPH + 2 H(+) [RHEA:14109]
  L-proline + NAD(+) = (S)-1-pyrroline-5-carboxylate + NADH + 2 H(+) [RHEA:14105]

Not placed at a step:
Other members. Genes: HT585_19175 (A0A7Y6Q8J2)
